RNA processing > organelle machinery > RNA modification > tRNA modification > GTPase (TrmE)
Spirodela polyrhiza, MapMan bin assignment (PLAZA 5.0)

Identifier: 16.11.3.1.2
Parent bin: RNA processing > organelle machinery > RNA modification > tRNA modification

Genes assigned to this bin (1):
- Spipo15G0008800
